Organism: Adlercreutzia equolifaciens subsp. celatus DSM 18785. Proteins placed by automatic annotation (unreviewed entries).

Sub-pathway: (S)-tetrahydrodipicolinate from L-aspartate
Step 1 of 4: aspartate kinase (EC 2.7.2.4). Genes: DMP10_06050 (A0A3N0ATG4)
  L-aspartate + ATP = 4-phospho-L-aspartate + ADP [RHEA:23776]
Step 2 of 4: aspartate-semialdehyde dehydrogenase (EC 1.2.1.11). Genes: asd (DMP10_06045, A0A3N0AV10)
  L-aspartate 4-semialdehyde + phosphate + NADP(+) = 4-phospho-L-aspartate + NADPH + H(+) [RHEA:24284]
Step 3 of 4: 4-hydroxy-tetrahydrodipicolinate synthase (EC 4.3.3.7). Genes: dapA (DMP10_08540, A0A3N0ARS5)
  L-aspartate 4-semialdehyde + pyruvate = (2S,4S)-4-hydroxy-2,3,4,5-tetrahydrodipicolinate + H2O + H(+) [RHEA:34171]
Step 4 of 4: 4-hydroxy-tetrahydrodipicolinate reductase (EC 1.17.1.8). Genes: dapB (DMP10_08545, A0A3N0ARL7)
  (S)-2,3,4,5-tetrahydrodipicolinate + NADP(+) + H2O = (2S,4S)-4-hydroxy-2,3,4,5-tetrahydrodipicolinate + NADPH + H(+) [RHEA:35331]
  (S)-2,3,4,5-tetrahydrodipicolinate + NAD(+) + H2O = (2S,4S)-4-hydroxy-2,3,4,5-tetrahydrodipicolinate + NADH + H(+) [RHEA:35323]

Sub-pathway: DL-2,6-diaminopimelate from (S)-tetrahydrodipicolinate
Step 1 of 1: diaminopimelate dehydrogenase (EC 1.4.1.16). Genes: DMP10_01510 (A0A3N0AXP3)
  meso-2,6-diaminopimelate + NADP(+) + H2O = (S)-2-amino-6-oxoheptanedioate + NH4(+) + NADPH + H(+) [RHEA:13561]

Sub-pathway: LL-2,6-diaminopimelate from (S)-tetrahydrodipicolinate (aminotransferase route)
Step 1 of 1: LL-diaminopimelate aminotransferase (EC 2.6.1.83). Genes: DMP10_01305 (A0A3N0AY35)
  (2S,6S)-2,6-diaminopimelate + 2-oxoglutarate = (S)-2,3,4,5-tetrahydrodipicolinate + L-glutamate + H2O + H(+) [RHEA:23988]

Sub-pathway: DL-2,6-diaminopimelate from LL-2,6-diaminopimelate
Step 1 of 1: diaminopimelate epimerase (EC 5.1.1.7). Genes: dapF (DMP10_08470, A0A3N0ASH1)
  (2S,6S)-2,6-diaminopimelate = meso-2,6-diaminopimelate [RHEA:15393]

Sub-pathway: L-lysine from DL-2,6-diaminopimelate
Step 1 of 1: diaminopimelate decarboxylase (EC 4.1.1.20). Genes: lysA (DMP10_00545, A0A3N0AZS8)
  meso-2,6-diaminopimelate + H(+) = L-lysine + CO2 [RHEA:15101]

Pathway: L-lysine biosynthesis via DAP pathway (amino-acid biosynthesis) in Adlercreutzia equolifaciens subsp. celatus DSM 18785.
